Folate biosynthesis - Thiolapillus brandeum
KEGG pathway tbn00790
Organism: Thiolapillus brandeum (Prokaryotes > Bacteria > other Gammaproteobacteria > Thiolapillus)
Derived from the reference map by orthology, which does not show that the pathway is active here.
Class: Metabolism > Metabolism of cofactors and vitamins

[Tetrahydrofolate biosynthesis, GTP => THF (module M00126, complete in this genome)]
(1) GTP => Formamidopyrimidine nucleoside triphosphate. GTP + H2O <=> Formamidopyrimidine nucleoside triphosphate (R00428, EC 3.5.4.16). Catalysed by GTP cyclohydrolase IA: TBH_C1933; GTP cyclohydrolase IB: TBH_C1195.
(2) Formamidopyrimidine nucleoside triphosphate => 2,5-Diaminopyrimidine nucleoside triphosphate. Formamidopyrimidine nucleoside triphosphate + H2O <=> 2,5-Diaminopyrimidine nucleoside triphosphate + Formate (R05046, EC 3.5.4.16). Catalysed by GTP cyclohydrolase IA: TBH_C1933; GTP cyclohydrolase IB: TBH_C1195.
(3) 2,5-Diaminopyrimidine nucleoside triphosphate <=> 2,5-Diamino-6-(5'-triphosphoryl-3',4'-trihydroxy-2'-oxopentyl)-amino-4-oxopyrimidine (R05048, EC 3.5.4.16). Catalysed by GTP cyclohydrolase IA: TBH_C1933; GTP cyclohydrolase IB: TBH_C1195.
(4) 2,5-Diamino-6-(5'-triphosphoryl-3',4'-trihydroxy-2'-oxopentyl)-amino-4-oxopyrimidine => 7,8-Dihydroneopterin 3'-triphosphate. 7,8-Dihydroneopterin 3'-triphosphate + H2O <=> 2,5-Diamino-6-(5'-triphosphoryl-3',4'-trihydroxy-2'-oxopentyl)-amino-4-oxopyrimidine (R04639, EC 3.5.4.16). Catalysed by GTP cyclohydrolase IA: TBH_C1933; GTP cyclohydrolase IB: TBH_C1195.
(5) 7,8-Dihydroneopterin 3'-triphosphate => Dihydroneopterin phosphate. Reaction R04638. No gene is listed for this step.
(6) Dihydroneopterin phosphate => 7,8-Dihydroneopterin. Reaction R04621. No gene is listed for this step.
Alternative to steps 5-6: 7,8-Dihydroneopterin 3'-triphosphate => 7,8-Dihydroneopterin. 7,8-Dihydroneopterin 3'-triphosphate + 3 H2O <=> 7,8-Dihydroneopterin + 3 Orthophosphate (R04620, EC 3.1.3.1). Catalysed by alkaline phosphatase: TBH_C1490.
(7) 7,8-Dihydroneopterin => 6-(Hydroxymethyl)-7,8-dihydropterin. 7,8-Dihydroneopterin <=> Glycolaldehyde + 6-(Hydroxymethyl)-7,8-dihydropterin (R03504, EC 4.1.2.25). Catalysed by 7,8-dihydroneopterin aldolase/epimerase/oxygenase: TBH_C2059.
(8) 6-(Hydroxymethyl)-7,8-dihydropterin => 6-Hydroxymethyl-7,8-dihydropterin diphosphate. ATP + 6-(Hydroxymethyl)-7,8-dihydropterin <=> AMP + 6-Hydroxymethyl-7,8-dihydropterin diphosphate (R03503, EC 2.7.6.3). Catalysed by 2-amino-4-hydroxy-6-hydroxymethyldihydropteridine diphosphokinase: TBH_C1263, TBH_C2058.
(9) From the product of step 7: 6-(Hydroxymethyl)-7,8-dihydropterin => Dihydropteroate. 6-(Hydroxymethyl)-7,8-dihydropterin + 4-Aminobenzoate <=> Dihydropteroate + H2O (R03066, EC 2.5.1.15). Catalysed by dihydropteroate synthase: TBH_C1711.
(10) From the product of step 8: 6-Hydroxymethyl-7,8-dihydropterin diphosphate => Dihydropteroate. 6-Hydroxymethyl-7,8-dihydropterin diphosphate + 4-Aminobenzoate <=> Diphosphate + Dihydropteroate (R03067, EC 2.5.1.15). Catalysed by dihydropteroate synthase: TBH_C1711.
(11) Dihydropteroate => Dihydrofolate. ATP + Dihydropteroate + L-Glutamate <=> ADP + Orthophosphate + Dihydrofolate (R02237, EC 6.3.2.12, 6.3.2.17). Catalysed by dihydrofolate synthase / folylpolyglutamate synthase: TBH_C1293.
(12) Dihydrofolate <=> Tetrahydrofolate. Tetrahydrofolate + NAD+ <=> Dihydrofolate + NADH + H+ (R00936, EC 1.5.1.3). Catalysed by dihydrofolate reductase: TBH_C0041. Alternatively: Tetrahydrofolate + NADP+ <=> Dihydrofolate + NADPH + H+ (R00939, EC 1.5.1.3). Catalysed by dihydrofolate reductase: TBH_C0041.

[Molybdenum cofactor biosynthesis, GTP => molybdenum cofactor (module M00880, complete in this genome)]
(1) GTP => (8S)-3',8-Cyclo-7,8-dihydroguanosine 5'-triphosphate. GTP + S-Adenosyl-L-methionine + Reduced acceptor <=> (8S)-3',8-Cyclo-7,8-dihydroguanosine 5'-triphosphate + 5'-Deoxyadenosine + L-Methionine + Acceptor (R09394, EC 4.1.99.22). Catalysed by GTP 3',8-cyclase: TBH_C1736.
(2) (8S)-3',8-Cyclo-7,8-dihydroguanosine 5'-triphosphate => Precursor Z. (8S)-3',8-Cyclo-7,8-dihydroguanosine 5'-triphosphate + H2O <=> Precursor Z + Diphosphate (R11372, EC 4.6.1.17). Catalysed by cyclic pyranopterin monophosphate synthase: TBH_C0099.
(3) Precursor Z => Molybdopterin. Precursor Z + 2 Thiocarboxy-[sulfur-carrier protein] <=> Molybdopterin + 2 Sulfur-carrier protein (R09395, EC 2.8.1.12). Catalysed by molybdopterin synthase catalytic subunit: TBH_C2772.
(4) Molybdopterin => Adenylated molybdopterin. ATP + Molybdopterin <=> Diphosphate + Adenylated molybdopterin (R09726, EC 2.7.7.75). Catalysed by molybdopterin adenylyltransferase: TBH_C0129.
(5) Adenylated molybdopterin => Molybdoenzyme molybdenum cofactor. Adenylated molybdopterin + Molybdate <=> Molybdoenzyme molybdenum cofactor + AMP + H2O (R09735, EC 2.10.1.1). Catalysed by molybdopterin molybdotransferase: TBH_C0128.

[PreQ1 biosynthesis, GTP => 7-Aminomethyl-7-deazaguanine (module M00988, partly present)]
(1) GTP => Formamidopyrimidine nucleoside triphosphate. Reaction R00428 (TBH_C1933, TBH_C1195), as in step 1 of module M00126.
(2) Formamidopyrimidine nucleoside triphosphate => 2,5-Diaminopyrimidine nucleoside triphosphate. Reaction R05046 (TBH_C1933, TBH_C1195), as in step 2 of module M00126.
(3) 2,5-Diaminopyrimidine nucleoside triphosphate => 2,5-Diamino-6-(5'-triphosphoryl-3',4'-trihydroxy-2'-oxopentyl)-amino-4-oxopyrimidine. Reaction R05048 (TBH_C1933, TBH_C1195), as in step 3 of module M00126.
(4) 2,5-Diamino-6-(5'-triphosphoryl-3',4'-trihydroxy-2'-oxopentyl)-amino-4-oxopyrimidine => 7,8-Dihydroneopterin 3'-triphosphate. Reaction R04639 (TBH_C1933, TBH_C1195), as in step 4 of module M00126.
(5) 7,8-Dihydroneopterin 3'-triphosphate => 6-Carboxy-5,6,7,8-tetrahydropterin. Reaction R09959. No gene is listed for this step.
(6) 6-Carboxy-5,6,7,8-tetrahydropterin => 7-Carboxy-7-carbaguanine. 6-Carboxy-5,6,7,8-tetrahydropterin <=> 7-Carboxy-7-carbaguanine + Ammonia (R10002, EC 4.3.99.3). Catalysed by 7-carboxy-7-deazaguanine synthase: TBH_C2236.
(7) 7-Carboxy-7-carbaguanine => 7-Cyano-7-carbaguanine. 2 ATP + Ammonia + 7-Carboxy-7-carbaguanine <=> 2 AMP + 2 Diphosphate + 7-Cyano-7-carbaguanine (R09978, EC 6.3.4.20). Catalysed by 7-cyano-7-deazaguanine synthase: TBH_C2235.
(8) 7-Cyano-7-carbaguanine => 7-Aminomethyl-7-carbaguanine. 7-Aminomethyl-7-carbaguanine + 2 NADP+ <=> 7-Cyano-7-carbaguanine + 2 NADPH + 2 H+ (R07605, EC 1.7.1.13). Catalysed by 7-cyano-7-deazaguanine reductase: TBH_C1192.

[Further reactions]
GTP => 2,5-Diamino-6-(5-phospho-D-ribosylamino)pyrimidin-4(3H)-one. GTP + 4 H2O <=> Formate + 2,5-Diamino-6-(5-phospho-D-ribosylamino)pyrimidin-4(3H)-one + 2 Orthophosphate (R00425, EC 3.5.4.25). Catalysed by 3,4-dihydroxy 2-butanone 4-phosphate synthase / GTP cyclohydrolase II: TBH_C0840.
7,8-Dihydroneopterin 3'-triphosphate <=> 7,8-Dihydromonapterin 3'-triphosphate (R11082, EC 5.1.99.7). Catalysed by D-erythro-7,8-dihydroneopterin triphosphate epimerase: TBH_C1932.
7,8-Dihydroneopterin => 7,8-Dihydroxanthopterin. 7,8-Dihydroneopterin + Oxygen <=> 7,8-Dihydroxanthopterin + Formate + Glycolaldehyde (R11037, EC 1.13.11.81). Catalysed by 7,8-dihydroneopterin aldolase/epimerase/oxygenase: TBH_C2059.
7,8-Dihydroneopterin <=> 7,8-Dihydromonapterin (R11073, EC 5.1.99.8). Catalysed by 7,8-dihydroneopterin aldolase/epimerase/oxygenase: TBH_C2059.
Dihydrofolate <=> Folate. Dihydrofolate + NAD+ <=> Folate + NADH + H+ (R02235, EC 1.5.1.3). Catalysed by dihydrofolate reductase: TBH_C0041.
Folate => Tetrahydrofolate. Tetrahydrofolate + 2 NAD+ <=> Folate + 2 NADH + 2 H+ (R00937, EC 1.5.1.3). Catalysed by dihydrofolate reductase: TBH_C0041.
Tetrahydrofolate <=> THF-L-glutamate. ATP + Tetrahydrofolate + L-Glutamate <=> ADP + Orthophosphate + THF-L-glutamate (R00942, EC 6.3.2.17). Catalysed by dihydrofolate synthase / folylpolyglutamate synthase: TBH_C1293.
Folate => Tetrahydrofolate. Tetrahydrofolate + 2 NADP+ <=> Folate + 2 NADPH + 2 H+ (R00940, EC 1.5.1.3). Catalysed by dihydrofolate reductase: TBH_C0041.
Dihydrofolate <=> Folate. Dihydrofolate + NADP+ <=> Folate + NADPH + H+ (R02236, EC 1.5.1.3). Catalysed by dihydrofolate reductase: TBH_C0041.
7,8-Dihydrobiopterin => Tetrahydrobiopterin. Tetrahydrobiopterin + NADP+ <=> 7,8-Dihydrobiopterin + NADPH + H+ (R11765, EC 1.5.1.3, 1.5.1.33). Catalysed by dihydrofolate reductase: TBH_C0041; pteridine reductase: TBH_C2057.
Molybdoenzyme molybdenum cofactor => Guanylyl molybdenum cofactor. Molybdoenzyme molybdenum cofactor + GTP <=> Guanylyl molybdenum cofactor + Diphosphate (R11581, EC 2.7.7.77). Catalysed by molybdenum cofactor guanylyltransferase: TBH_C2031.
Chorismate => 4-Amino-4-deoxychorismate. Chorismate + L-Glutamine <=> 4-Amino-4-deoxychorismate + L-Glutamate (R01716, EC 2.6.1.85). Catalysed by para-aminobenzoate synthetase component I: TBH_C2223.
4-Amino-4-deoxychorismate => 4-Aminobenzoate. 4-Amino-4-deoxychorismate <=> 4-Aminobenzoate + Pyruvate (R05553, EC 4.1.3.38). Catalysed by 4-amino-4-deoxychorismate lyase: TBH_C1436.
Biopterin => Tetrahydrobiopterin. Tetrahydrobiopterin + 2 NADP+ <=> Biopterin + 2 NADPH + 2 H+ (R01812, EC 1.5.1.33). Catalysed by pteridine reductase: TBH_C2057.
Biopterin => 7,8-Dihydrobiopterin. 7,8-Dihydrobiopterin + NADP+ <=> Biopterin + NADPH + H+ (R12644, EC 1.5.1.33). Catalysed by pteridine reductase: TBH_C2057.
THF-polyglutamate <=> THF-polyglutamate. ATP + THF-polyglutamate(n) + L-Glutamate <=> ADP + Orthophosphate + THF-polyglutamate(n+1) (R04241, EC 6.3.2.17). Catalysed by dihydrofolate synthase / folylpolyglutamate synthase: TBH_C1293.

[Modules complete in this genome]
Tetrahydrofolate biosynthesis, GTP => THF (M00126)
Molybdenum cofactor biosynthesis, GTP => molybdenum cofactor (M00880)
